MapMan bin: Chromatin organisation > DNA methylation > RNA-directed DNA methylation (RdDM) pathway > RNA polymerase-IV-positioning factor (SHH)
Species: Amborella trichopoda
Database: MapMan bin assignment (PLAZA 5.0)
Identifier: 12.5.1.7
Parent bin: Chromatin organisation > DNA methylation > RNA-directed DNA methylation (RdDM) pathway

Genes assigned to this bin (2):
- ATR0568G135
- ATR0705G197
